1-deoxy-D-xylulose 5-phosphate biosynthesis in Marinirhabdus gelatinilytica

Class: Metabolic intermediate biosynthesis. Proteins placed by automatic annotation (unreviewed entries).

Sub-pathway: 1-deoxy-D-xylulose 5-phosphate from D-glyceraldehyde 3-phosphate and pyruvate
Step 1 of 1: 1-deoxy-D-xylulose-5-phosphate synthase (EC 2.2.1.7). Genes: dxs (C8D94_101169, A0A370QIY6)
  D-glyceraldehyde 3-phosphate + pyruvate + H(+) = 1-deoxy-D-xylulose 5-phosphate + CO2 [RHEA:12605]
